# Protein export - Streptomyces deccanensis
KEGG pathway sdec03060
Organism: Streptomyces deccanensis (Prokaryotes > Bacteria > Actinomycetota > Streptomyces)
Genes are placed on KEGG's reference pathway by orthology. The organism may not use every step.
Class: Genetic Information Processing > Folding, sorting and degradation

Genes
* secY (L3078_28245): preprotein translocase subunit SecY [K03076]
* secE (L3078_27965): preprotein translocase subunit SecE [K03073]
* secG (L3078_11390): preprotein translocase subunit SecG [K03075]
* secD (L3078_08590): protein translocase subunit SecD [K03072]
* secF (L3078_08585): protein translocase subunit SecF [K03074]
* secD (L3078_37245): protein translocase subunit SecD [K12257]
* yajC (L3078_08595): preprotein translocase subunit YajC [K03210]
* L3078_17330: YidC/Oxa1 family membrane protein insertase [K03217]
* yidC (L3078_22985): membrane protein insertase YidC [K03217]
* secA (L3078_18315): preprotein translocase subunit SecA [K03070; EC 7.4.2.8]
* ffh (L3078_32470): signal recognition particle protein [K03106; EC 3.6.5.4]
* ffs (L3078_21995): signal recognition particle sRNA small type [K01983]
* ftsY (L3078_32440): signal recognition particle-docking protein FtsY [K03110]
* L3078_12505: ArsA family ATPase [K01551; EC 7.3.2.7, 7.3.-.-]
* tatA (L3078_09290): Sec-independent protein translocase subunit TatA [K03116]
* L3078_30220: sec-independent translocase [K03117]
* tatC (L3078_09285): twin-arginine translocase subunit TatC [K03118]
* lepB (L3078_32515): signal peptidase I [K03100; EC 3.4.21.89]
* lepB (L3078_32520): signal peptidase I [K03100; EC 3.4.21.89]
* lepB (L3078_32525): signal peptidase I [K03100; EC 3.4.21.89]
* lepB (L3078_32530): signal peptidase I [K03100; EC 3.4.21.89]
* lspA (L3078_12215): signal peptidase II [K03101; EC 3.4.23.36]
